Organism: Haloactinopolyspora alba. Proteins placed by automatic annotation (unreviewed entries).

Member: glycerol-3-phosphate dehydrogenase [NAD(P)(+)] (EC 1.1.1.94); glycerol-3-phosphate dehydrogenase (NAD(+)) (EC 1.1.1.8). Genes: gpsA (CLV30_10359, A0A2P8E8Z4)
  sn-glycerol 3-phosphate + NAD(+) = dihydroxyacetone phosphate + NADH + H(+) [RHEA:11092]
  sn-glycerol 3-phosphate + NADP(+) = dihydroxyacetone phosphate + NADPH + H(+) [RHEA:11096]

Pathway: glycerophospholipid metabolism (membrane lipid metabolism) in Haloactinopolyspora alba.
